GMP biosynthesis in Sporisorium reilianum SRZ2

Class: Purine metabolism. Proteins placed by automatic annotation (unreviewed entries).

Sub-pathway: GMP from XMP (L-Gln route)
Step 1 of 1: GMP synthase (glutamine-hydrolyzing) (EC 6.3.5.2). Genes: sr14959 (E6ZN69)
  XMP + L-glutamine + ATP + H2O = GMP + L-glutamate + AMP + diphosphate + 2 H(+) [RHEA:11680]
